GPSM3
Organism: Homo sapiens
Evidence: text mining, prediction, high-throughput screens or automatic expansion of pathway diagrams; not curated as such by hand
Identifier: Q9Y4H4
Protein name: G protein-signaling modulator 3

Text-mined or predicted regulation:
- Transcription factors without a cited paper, each regulates transcription of GPSM3: ATF1 [ReMap, DoRothEA confidence D]; EGR1, ZNF263 [PAZAR, DoRothEA confidence D]; ETS1 [HOCOMOCO, PAZAR, DoRothEA confidence C]